# O-Antigen nucleotide sugar biosynthesis - Anoplopoma fimbria (sablefish)
KEGG pathway afb00541
Organism: Anoplopoma fimbria (sablefish) (Eukaryotes > Animals > Fishes > other Teleostei)
Projected from a reference pathway through KEGG orthologs, so not all of it need apply to this organism.
Class: Metabolism > Glycan biosynthesis and metabolism

## CMP-Neu5Ac/Neu5Gc biosynthesis, animals, UDP-GlcNAc => CMP-Neu5Ac => CMP-Neu5Gc (module M00955, complete in this genome)
1. UDP-N-acetyl-alpha-D-glucosamine => N-Acetyl-D-mannosamine. UDP-N-acetyl-alpha-D-glucosamine + H2O <=> N-Acetyl-D-mannosamine + UDP (R00414, EC 3.2.1.183). Catalysed by bifunctional UDP-N-acetylglucosamine 2-epimerase / N-acetylmannosamine kinase: gne (129095305).
2. N-Acetyl-D-mannosamine => N-Acetyl-D-mannosamine 6-phosphate. ATP + N-Acetyl-D-mannosamine <=> ADP + N-Acetyl-D-mannosamine 6-phosphate (R02705, EC 2.7.1.60). Catalysed by bifunctional UDP-N-acetylglucosamine 2-epimerase / N-acetylmannosamine kinase: gne.
3. N-Acetyl-D-mannosamine 6-phosphate <=> N-Acetylneuraminate 9-phosphate. N-Acetylneuraminate 9-phosphate + Orthophosphate <=> N-Acetyl-D-mannosamine 6-phosphate + Phosphoenolpyruvate + H2O (R04435, EC 2.5.1.56, 2.5.1.57). Catalysed by sialic acid synthase: 129095925, nansa (129096028).
4. N-Acetylneuraminate 9-phosphate => N-Acetylneuraminate. N-Acetylneuraminate 9-phosphate + H2O <=> N-Acetylneuraminate + Orthophosphate (R01805, EC 3.1.3.29). Catalysed by N-acylneuraminate-9-phosphatase: nanp (129092623).
5. N-Acetylneuraminate <=> CMP-N-acetylneuraminate. CTP + N-Acetylneuraminate <=> Diphosphate + CMP-N-acetylneuraminate (R01117, EC 2.7.7.43). Catalysed by N-acylneuraminate/3-deoxy-D-glycero-D-galacto-nononate cytidylyltransferase: cmasa (129093456).
6. CMP-N-acetylneuraminate => CMP-N-glycoloylneuraminate. CMP-N-acetylneuraminate + 2 Ferrocytochrome b5 + Oxygen + 2 H+ <=> CMP-N-glycoloylneuraminate + 2 Ferricytochrome b5 + H2O (R01115, EC 1.14.18.2). Catalysed by CMP-N-acetylneuraminate monooxygenase: cmah (129112854).

## GDP-L-Fuc biosynthesis, GDP-Man => GDP-L-Fuc (module M01016, complete in this genome)
1. GDP-mannose => GDP-4-dehydro-6-deoxy-D-mannose. GDP-mannose <=> GDP-4-dehydro-6-deoxy-D-mannose + H2O (R00888, EC 4.2.1.47). Catalysed by GDPmannose 4,6-dehydratase: gmds (129094694).
2. GDP-4-dehydro-6-deoxy-D-mannose => GDP-L-fucose. GDP-L-fucose + NADP+ <=> GDP-4-dehydro-6-deoxy-D-mannose + NADPH + H+ (R05692, EC 1.1.1.271). Catalysed by GDP-L-fucose synthase: 129094215, 129098846.

## Further reactions
* UDP-glucose => UDP-glucuronate. UDP-glucose + H2O + 2 NAD+ <=> UDP-glucuronate + 2 NADH + 2 H+ (R00286, EC 1.1.1.22). Catalysed by UDPglucose 6-dehydrogenase: ugdh (129095241).
* dTDP-glucose => dTDP-4-oxo-6-deoxy-D-glucose. dTDP-glucose <=> dTDP-4-oxo-6-deoxy-D-glucose + H2O (R06513, EC 4.2.1.46). Catalysed by dTDP-glucose 4,6-dehydratase: 129111624.
* D-Mannose 6-phosphate => 3-Deoxy-D-glycero-D-galacto-non-2-ulopyranosonate 9-phosphate. Phosphoenolpyruvate + D-Mannose 6-phosphate + H2O <=> 3-Deoxy-D-glycero-D-galacto-non-2-ulopyranosonate 9-phosphate + Orthophosphate (R11439, EC 2.5.1.132). Catalysed by sialic acid synthase: 129095925, nansa.
* 3-Deoxy-D-glycero-D-galacto-non-2-ulopyranosonate => CMP-3-deoxy-D-glycero-D-galacto-non-2-ulopyranosonate. CTP + 3-Deoxy-D-glycero-D-galacto-non-2-ulopyranosonate <=> Diphosphate + CMP-3-deoxy-D-glycero-D-galacto-non-2-ulopyranosonate (R11441, EC 2.7.7.92). Catalysed by N-acylneuraminate/3-deoxy-D-glycero-D-galacto-nononate cytidylyltransferase: cmasa.
* D-Mannose 1-phosphate <=> GDP-mannose. GTP + D-Mannose 1-phosphate <=> Diphosphate + GDP-mannose (R00885, EC 2.7.7.13). Catalysed by mannose-1-phosphate guanylyltransferase: gmppaa (129104342), gmppb (129106426).
* Ferrocytochrome b5 + N-Acetylneuraminate => Ferricytochrome b5 + N-Glycoloyl-neuraminate. N-Acetylneuraminate + 2 Ferrocytochrome b5 + Oxygen + 2 H+ <=> N-Glycoloyl-neuraminate + 2 Ferricytochrome b5 + H2O (R01803, EC 1.14.18.2). Catalysed by CMP-N-acetylneuraminate monooxygenase: cmah.
* N-Glycoloyl-neuraminate <=> CMP-N-glycoloylneuraminate. CTP + N-Glycoloyl-neuraminate <=> Diphosphate + CMP-N-glycoloylneuraminate (R04215, EC 2.7.7.43). Catalysed by N-acylneuraminate/3-deoxy-D-glycero-D-galacto-nononate cytidylyltransferase: cmasa.
* Ferricytochrome b5 => Ferrocytochrome b5. NADH + 2 Ferricytochrome b5 <=> NAD+ + 2 Ferrocytochrome b5 + H+ (R00100, EC 1.6.2.2). Catalysed by cytochrome-b5 reductase: 129107939, 129109409, 129112267.
* N-Acetylneuraminate => N-Acetyl-D-mannosamine. N-Acetylneuraminate <=> N-Acetyl-D-mannosamine + Pyruvate (R01811, EC 4.1.3.3). Catalysed by N-acetylneuraminate lyase: npl (129094291).
* D-Glucose 1-phosphate <=> UDP-glucose. UTP + D-Glucose 1-phosphate <=> Diphosphate + UDP-glucose (R00289, EC 2.7.7.9). Catalysed by UTP--glucose-1-phosphate uridylyltransferase: ugp2b (129092111), 129096380.
* N-Acetyl-alpha-D-glucosamine 1-phosphate => UDP-N-acetyl-alpha-D-glucosamine. UTP + N-Acetyl-alpha-D-glucosamine 1-phosphate <=> Diphosphate + UDP-N-acetyl-alpha-D-glucosamine (R00416, EC 2.7.7.23). Catalysed by UDP-N-acetylglucosamine/UDP-N-acetylgalactosamine diphosphorylase: uap1 (129094595), uap1l1 (129102385).

## Modules complete in this genome
* CMP-Neu5Ac/Neu5Gc biosynthesis, animals, UDP-GlcNAc => CMP-Neu5Ac => CMP-Neu5Gc (M00955)
* GDP-L-Fuc biosynthesis, GDP-Man => GDP-L-Fuc (M01016)
